# Atrazine degradation - Devosia rhodophyticola
KEGG pathway drp00791
Organism: Devosia rhodophyticola (Prokaryotes > Bacteria > Alphaproteobacteria > Devosia)
Derived from the reference map by orthology, which does not show that the pathway is active here.
Class: Metabolism > Xenobiotics biodegradation and metabolism

[Reactions]
  Urea => CO2. Urea + H2O <=> CO2 + 2 Ammonia (R00131, EC 3.5.1.5). Catalysed by urease subunit beta: PSQ90_13540; urease subunit gamma: PSQ90_13545.
  Urea-1-carboxylate => CO2. Urea-1-carboxylate + H2O <=> 2 CO2 + 2 Ammonia (R00005, EC 3.5.1.54). Catalysed by allophanate hydrolase: PSQ90_16595.
  Urea => HCO3-. Urea + 2 H2O <=> HCO3- + 2 Ammonia (R13420, EC 3.5.1.5). Catalysed by urease subunit beta: PSQ90_13540; urease subunit gamma: PSQ90_13545.
